# Cyanoamino acid metabolism - Vibrio coralliilyticus RE98
KEGG pathway vcy00460
Organism: Vibrio coralliilyticus RE98 (Prokaryotes > Bacteria > other Gammaproteobacteria > Vibrio)
Derived from the reference map by orthology, which does not show that the pathway is active here.
Class: Metabolism > Metabolism of other amino acids

Reactions
L-Asparagine => L-Aspartate. L-Asparagine + H2O <=> L-Aspartate + Ammonia (R00485, EC 3.5.1.1). Catalysed by L-asparaginase: ansA (IX92_04145); L-asparaginase / beta-aspartyl-peptidase: IX92_14710.
3-Cyano-L-alanine => gamma-Glutamyl-beta-cyanoalanine. 3-Cyano-L-alanine + L-Glutamate <=> gamma-Glutamyl-beta-cyanoalanine + H2O (R03970, EC 2.3.2.2). Catalysed by gamma-glutamyltranspeptidase / glutathione hydrolase: IX92_00570.
3-Aminopropiononitrile => gamma-Glutamyl-beta-aminopropiononitrile. 3-Aminopropiononitrile + L-Glutamate <=> gamma-Glutamyl-beta-aminopropiononitrile + H2O (R03971, EC 2.3.2.2). Catalysed by gamma-glutamyltranspeptidase / glutathione hydrolase: IX92_00570.
Dhurrin => (S)-4-Hydroxymandelonitrile. Dhurrin + H2O <=> (S)-4-Hydroxymandelonitrile + beta-D-Glucose (R10035, EC 3.2.1.21). Catalysed by beta-glucosidase: IX92_27995.
Glycine <=> L-Serine. 5,10-Methylenetetrahydrofolate + Glycine + H2O <=> Tetrahydrofolate + L-Serine (R00945, EC 2.1.2.1). Catalysed by glycine hydroxymethyltransferase: glyA (IX92_11650), glyA (IX92_17980).
Glycine => Hydrogen cyanide. Glycine + 2 Acceptor <=> Hydrogen cyanide + CO2 + 2 Reduced acceptor (R05704, EC 1.4.99.5). Catalysed by hydrogen cyanide synthase HcnA: IX92_17720; hydrogen cyanide synthase HcnB: IX92_17725; hydrogen cyanide synthase HcnC: IX92_17730.
Prunasin => Mandelonitrile. Prunasin + H2O <=> Mandelonitrile + D-Glucose (R02558, EC 3.2.1.21). Catalysed by beta-glucosidase: IX92_27995.
Amygdalin => Prunasin. Prunasin + D-Glucose <=> Amygdalin + H2O (R02985, EC 3.2.1.21). Catalysed by beta-glucosidase: IX92_27995.
Lotaustralin => (2R)-2-Hydroxy-2-methylbutanenitrile. Lotaustralin + H2O <=> (2R)-2-Hydroxy-2-methylbutanenitrile + beta-D-Glucose (R10039, EC 3.2.1.21). Catalysed by beta-glucosidase: IX92_27995.
Linamarin => Acetone cyanohydrin. Linamarin + H2O <=> Acetone cyanohydrin + beta-D-Glucose (R10040, EC 3.2.1.21). Catalysed by beta-glucosidase: IX92_27995.
